Lipopolysaccharide Biosynthesis / Recycling in Leadbetterella byssophila DSM 17132
Subsystem of EMBL GEMs Leadbetterella byssophila DSM 17132, a genome-scale metabolic model of Leadbetterella byssophila DSM 17132. It holds 11 reactions and 11 genes.
The model file names no subsystems; reactions are grouped by the subsystem or pathway that their identifiers have in BiGG, VMH, KEGG or MetaCyc, so a group may be only a fragment of its pathway.

1. 3-deoxy -D-manno-octulosonic -acid 8-phosphate synthase, EC 2.5.1.55
   D-Arabinose 5-phosphate + H2O + Phosphoenolpyruvate => 3-Deoxy-D-manno-octulosonate 8-phosphate + Phosphate  (cytosol)
   Genes: WP_013409087.1

2. 3-deoxy-manno-octulosonate-8-phosphatase, EC 3.1.3.45
   H2O + 3-Deoxy-D-manno-octulosonate 8-phosphate => 3-Deoxy-D-manno-2-octulosonate + Phosphate  (cytosol)
   Genes: WP_013410106.1

3. 3-deoxy-manno-octulosonate cytidylyltransferase, EC 2.7.7.38
   CTP + 3-Deoxy-D-manno-2-octulosonate => CMP-3-deoxy-D-manno-octulosonate + Diphosphate  (cytosol)
   Genes: WP_013406922.1

4. 3-deoxy-D-manno-octulosonic acid transferase, EC 2.4.99.12
   CMP-3-deoxy-D-manno-octulosonate + 2,3,2'3'-Tetrakis(beta-hydroxymyristoyl)-D-glucosaminyl-1,6-beta-D-glucosamine 1,4'-bisphosphate => CMP + H+ + KDO-lipid IV(A)  (cytosol)
   Genes: WP_013408858.1

5. 3-deoxy-D-manno-octulosonic acid transferase, EC 2.4.99.13
   CMP-3-deoxy-D-manno-octulosonate + KDO-lipid IV(A) => CMP + H+ + KDO(2)-lipid IV(A)  (cytosol)
   Genes: WP_013408858.1

6. UDP-N-acetylglucosamine acyltransferase, EC 2.3.1.129
   (R)-3-Hydroxytetradecanoyl-[acyl-carrier protein] + UDP-N-acetyl-D-glucosamine <=> Acyl carrier protein + UDP-3-O-(3-hydroxytetradecanoyl)-N-acetylglucosamine  (cytosol)
   Genes: WP_013408417.1 or (WP_013408417.1 and WP_013409086.1)

7. UDP-3-O-acetylglucosamine deacetylase, EC 3.5.1.108
   H2O + UDP-3-O-(3-hydroxytetradecanoyl)-N-acetylglucosamine => Acetate + UDP-3-O-(3-hydroxytetradecanoyl)-D-glucosamine  (cytosol)
   Genes: WP_013408418.1

8. UDP-3-O-(3-hydroxymyristoyl)glucosamine acyltransferase, EC 2.3.1.191
   (R)-3-Hydroxytetradecanoyl-[acyl-carrier protein] + UDP-3-O-(3-hydroxytetradecanoyl)-D-glucosamine => Acyl carrier protein + H+ + UDP-2,3-bis(3-hydroxytetradecanoyl)glucosamine  (cytosol)
   Genes: WP_013408419.1

9. Lipid A disaccaride synthase, EC 2.4.1.182
   2,3-Bis(3-hydroxytetradecanoyl)-beta-D-glucosaminyl 1-phosphate + UDP-2,3-bis(3-hydroxytetradecanoyl)glucosamine => H+ + Lipid A Disaccharide + UDP  (cytosol)
   Genes: WP_013408501.1

10. Tetraacyldisaccharide 4'kinase, EC 2.7.1.130
   ATP + Lipid A Disaccharide => ADP + H+ + 2,3,2'3'-Tetrakis(beta-hydroxymyristoyl)-D-glucosaminyl-1,6-beta-D-glucosamine 1,4'-bisphosphate  (cytosol)
   Genes: WP_013407547.1

11. UDP-sugar hydrolase, EC 3.6.1.54
   H2O + UDP-2,3-bis(3-hydroxytetradecanoyl)glucosamine => 2 H+ + 2,3-Bis(3-hydroxytetradecanoyl)-beta-D-glucosaminyl 1-phosphate + UMP  (cytosol)
   Genes: WP_013409690.1